Biotin biosynthesis in Halomonas shengliensis

Class: Cofactor biosynthesis. Proteins placed by automatic annotation (unreviewed entries).

Sub-pathway: 7,8-diaminononanoate from 8-amino-7-oxononanoate (SAM route)
Step 1 of 1: adenosylmethionine--8-amino-7-oxononanoate transaminase (EC 2.6.1.62). Genes: bioA (SAMN04487957_105171, A0A1H0IMC1)
  (8S)-8-amino-7-oxononanoate + S-adenosyl-L-methionine = S-adenosyl-4-methylsulfanyl-2-oxobutanoate + (7R,8S)-7,8-diammoniononanoate [RHEA:16861]

Sub-pathway: biotin from 7,8-diaminononanoate
Step 1 of 2: dethiobiotin synthase (EC 6.3.3.3). Genes: bioD (SAMN04487957_105173, A0A1H0IL72)
  (7R,8S)-7,8-diammoniononanoate + CO2 + ATP = (4R,5S)-dethiobiotin + ADP + phosphate + 3 H(+) [RHEA:15805]
Step 2 of 2: biotin synthase (EC 2.8.1.6). Genes: bioB (SAMN04487957_105177, A0A1H0ILN3)
  (4R,5S)-dethiobiotin + (sulfur carrier)-SH + 2 reduced [2Fe-2S]-[ferredoxin] + 2 S-adenosyl-L-methionine = (sulfur carrier)-H + biotin + 2 5'-deoxyadenosine + 2 L-methionine + 2 oxidized [2Fe-2S]-[ferredoxin] [RHEA:22060]

Not placed at a step:
Member: malonyl-[acyl-carrier protein] O-methyltransferase (EC 2.1.1.197). Genes: bioC (SAMN04487957_105174, A0A1H0ILA0)
  malonyl-[ACP] + S-adenosyl-L-methionine = malonyl-[ACP] methyl ester + S-adenosyl-L-homocysteine [RHEA:17105]
Member: 8-amino-7-oxononanoate synthase (EC 2.3.1.47). Genes: bioF (SAMN04487957_105176, A0A1H0ILK0)
  6-carboxyhexanoyl-[ACP] + L-alanine + H(+) = (8S)-8-amino-7-oxononanoate + holo-[ACP] + CO2 [RHEA:42288]
